One subsystem of AGORA2 Curvibacter gracilis ATCC BAA 807, a genome-scale metabolic model of Curvibacter gracilis ATCC BAA 807, version 2.01: 4 reactions and 4 genes.

- D-Galactarate -> 5-Dehydro-4-deoxy-D-glucarate + H2O in the cytosol. galactarate dehydratase (EC 4.2.1.42), encoded by L880_RS0108250 or L880_RS0101625.
- 5-Dehydro-4-deoxy-D-glucarate + H+ -> 2,5-Dioxopentanoate + CO2 + H2O in the cytosol. 5-Dehydro-4-deoxy-D-glucarate hydro-lyase (decarboxylating), irreversible, encoded by L880_RS0108210.
- D-glucarate(2-) -> 5-Dehydro-4-deoxy-D-glucarate + H2O in the cytosol. glucarate dehydratase (EC 4.2.1.40), encoded by L880_RS0107870.
- D-glucarate(2-) -> 2-Dehydro-3-deoxy-D-glucarate + H2O in the cytosol. D-glucarate hydro-lyase (EC 4.2.1.40), encoded by L880_RS0107870.

Subsystem: Ascorbate and aldarate metabolism